Organism: Populus trichocarpa
Source: PlantGSEA

Genes (2):
- Potri.004G030700
- Potri.011G031700

Gene set: KEGG_ANTHOCYANIDIN_REDUCTASE
anthocyanidin reductase
